Organism: Candidatus Kinetoplastidibacterium stringomonadis TCC290E. Proteins placed by automatic annotation (unreviewed entries).

Member: tRNA-guanosine(34) preQ1 transglycosylase (EC 2.4.2.29). Genes: tgt (CONE_0339, M1M7Z6)
  7-aminomethyl-7-carbaguanine + guanosine(34) in tRNA = 7-aminomethyl-7-carbaguanosine(34) in tRNA + guanine [RHEA:24104]
Member: S-adenosylmethionine:tRNA ribosyltransferase-isomerase (EC 2.4.99.17). Genes: queA (CONE_0340, M1LVN5)
  7-aminomethyl-7-carbaguanosine(34) in tRNA + S-adenosyl-L-methionine = epoxyqueuosine(34) in tRNA + adenine + L-methionine + 2 H(+) [RHEA:32155]
Member: epoxyqueuosine reductase (EC 1.17.99.6). Genes: queH (CONE_0640, M1M8T0)
  epoxyqueuosine(34) in tRNA + AH2 = queuosine(34) in tRNA + A + H2O [RHEA:32159]

Pathway: tRNA-queuosine biosynthesis (trna modification) in Candidatus Kinetoplastidibacterium stringomonadis TCC290E.
